Organism: Saccharomonospora marina XMU15. Proteins placed by automatic annotation (unreviewed entries).

Other members. Genes: SacmaDRAFT_0219 (H5X069)

Pathway: L-ascorbate biosynthesis (cofactor biosynthesis) in Saccharomonospora marina XMU15.
